Molybdopterin biosynthesis in Nocardioides dokdonensis FR1436

Class: Cofactor biosynthesis. Proteins placed by automatic annotation (unreviewed entries).

Member: molybdopterin molybdotransferase (EC 2.10.1.1). Genes: moeA (I601_0666, A0A1A9GFQ0)
  adenylyl-molybdopterin + molybdate = Mo-molybdopterin + AMP + H(+) [RHEA:35047]
Member: GTP 3',8-cyclase (EC 4.1.99.22). Genes: moaA (I601_3391, A0A1A9GNA0)
  GTP + AH2 + S-adenosyl-L-methionine = (8S)-3',8-cyclo-7,8-dihydroguanosine 5'-triphosphate + 5'-deoxyadenosine + L-methionine + A + H(+) [RHEA:49576]
Member: cyclic pyranopterin monophosphate synthase (EC 4.6.1.17). Genes: moaC2 (I601_0665, A0A1A9GGD1)
  (8S)-3',8-cyclo-7,8-dihydroguanosine 5'-triphosphate = cyclic pyranopterin phosphate + diphosphate [RHEA:49580]
Other members. Genes: mog (I601_0664, A0A1A9GI32)
